A KEGG organism pathway
Organism: Bos mutus (wild yak) (Eukaryotes > Animals > Mammals > Artiodactyla)
Genes are placed on KEGG's reference pathway by orthology. The organism may not use every step.

Reaction sequence 1 (genes listed for only part of it):
1) 5-Phospho-alpha-D-ribose 1-diphosphate + L-Glutamine => 5-Phosphoribosylamine. 5-Phosphoribosylamine + Diphosphate + L-Glutamate <=> L-Glutamine + 5-Phospho-alpha-D-ribose 1-diphosphate + H2O (R01072, EC 2.4.2.14). Catalysed by amidophosphoribosyltransferase: PPAT (102281820).
2) 5-Phosphoribosylamine => 5'-Phosphoribosylglycinamide. ATP + 5-Phosphoribosylamine + Glycine <=> ADP + Orthophosphate + 5'-Phosphoribosylglycinamide (R04144, EC 6.3.4.13). Catalysed by phosphoribosylamine--glycine ligase / phosphoribosylglycinamide formyltransferase / phosphoribosylformylglycinamidine cyclo-ligase: GART (102276357).
3) 5'-Phosphoribosylglycinamide => 5'-Phosphoribosyl-N-formylglycinamide. 10-Formyltetrahydrofolate + 5'-Phosphoribosylglycinamide <=> Tetrahydrofolate + 5'-Phosphoribosyl-N-formylglycinamide (R04325, EC 2.1.2.2). Catalysed by phosphoribosylamine--glycine ligase / phosphoribosylglycinamide formyltransferase / phosphoribosylformylglycinamidine cyclo-ligase: GART.
4) 5'-Phosphoribosyl-N-formylglycinamide => 2-(Formamido)-N1-(5'-phosphoribosyl)acetamidine. ATP + 5'-Phosphoribosyl-N-formylglycinamide + L-Glutamine + H2O <=> ADP + Orthophosphate + 2-(Formamido)-N1-(5'-phosphoribosyl)acetamidine + L-Glutamate (R04463, EC 6.3.5.3). Catalysed by phosphoribosylformylglycinamidine synthase: PFAS (102278326).
5) 2-(Formamido)-N1-(5'-phosphoribosyl)acetamidine => Aminoimidazole ribotide. ATP + 2-(Formamido)-N1-(5'-phosphoribosyl)acetamidine <=> ADP + Orthophosphate + Aminoimidazole ribotide (R04208, EC 6.3.3.1). Catalysed by phosphoribosylamine--glycine ligase / phosphoribosylglycinamide formyltransferase / phosphoribosylformylglycinamidine cyclo-ligase: GART.
6) Aminoimidazole ribotide => 5-Carboxyamino-1-(5-phospho-D-ribosyl)imidazole. Reaction R07404. No gene is listed for this step.
7) 5-Carboxyamino-1-(5-phospho-D-ribosyl)imidazole <=> 1-(5-Phospho-D-ribosyl)-5-amino-4-imidazolecarboxylate. Reaction R07405. No gene is listed for this step.
* Alternative to steps 6-7: Aminoimidazole ribotide <=> 1-(5-Phospho-D-ribosyl)-5-amino-4-imidazolecarboxylate. 1-(5-Phospho-D-ribosyl)-5-amino-4-imidazolecarboxylate <=> Aminoimidazole ribotide + CO2 (R04209, EC 4.1.1.21). Catalysed by phosphoribosylaminoimidazole carboxylase / phosphoribosylaminoimidazole-succinocarboxamide synthase: PAICS (102281546).
8) 1-(5-Phospho-D-ribosyl)-5-amino-4-imidazolecarboxylate <=> 1-(5'-Phosphoribosyl)-5-amino-4-(N-succinocarboxamide)-imidazole. ATP + 1-(5-Phospho-D-ribosyl)-5-amino-4-imidazolecarboxylate + L-Aspartate <=> ADP + Orthophosphate + 1-(5'-Phosphoribosyl)-5-amino-4-(N-succinocarboxamide)-imidazole (R04591, EC 6.3.2.6). Catalysed by phosphoribosylaminoimidazole carboxylase / phosphoribosylaminoimidazole-succinocarboxamide synthase: PAICS.
9) 1-(5'-Phosphoribosyl)-5-amino-4-(N-succinocarboxamide)-imidazole <=> 1-(5'-Phosphoribosyl)-5-amino-4-imidazolecarboxamide. 1-(5'-Phosphoribosyl)-5-amino-4-(N-succinocarboxamide)-imidazole <=> Fumarate + 1-(5'-Phosphoribosyl)-5-amino-4-imidazolecarboxamide (R04559, EC 4.3.2.2). Catalysed by adenylosuccinate lyase: ADSL (102269000).
10) 1-(5'-Phosphoribosyl)-5-amino-4-imidazolecarboxamide => 1-(5'-Phosphoribosyl)-5-formamido-4-imidazolecarboxamide. 10-Formyltetrahydrofolate + 1-(5'-Phosphoribosyl)-5-amino-4-imidazolecarboxamide <=> Tetrahydrofolate + 1-(5'-Phosphoribosyl)-5-formamido-4-imidazolecarboxamide (R04560, EC 2.1.2.3). Catalysed by phosphoribosylaminoimidazolecarboxamide formyltransferase / IMP cyclohydrolase: ATIC (102279895).
11) 1-(5'-Phosphoribosyl)-5-formamido-4-imidazolecarboxamide <=> IMP. IMP + H2O <=> 1-(5'-Phosphoribosyl)-5-formamido-4-imidazolecarboxamide (R01127, EC 3.5.4.10). Catalysed by phosphoribosylaminoimidazolecarboxamide formyltransferase / IMP cyclohydrolase: ATIC.

Reaction sequence 2:
1) AMP => IMP. AMP + H2O <=> IMP + Ammonia (R00181, EC 3.5.4.6). Catalysed by AMP deaminase: AMPD1 (102268750), AMPD2 (102284116), AMPD3 (102277495).
2) IMP => Inosine. IMP + H2O <=> Inosine + Orthophosphate (R01126, EC 3.1.3.5). Catalysed by 5'-nucleotidase: NT5C1A (102283428), NT5C2 (102269212), NT5C (102274425), NT5C1B (102273896), NT5DC4 (102287390); 5'-nucleotidase: NT5E (102273429).
3) From the substrate of step 1: AMP => Adenosine. AMP + H2O <=> Adenosine + Orthophosphate (R00183, EC 3.1.3.5). Catalysed by 5'-nucleotidase: NT5C1A, NT5C2, NT5C, NT5C1B, NT5DC4; 5'-nucleotidase: NT5E.
4) Adenosine => Inosine. Adenosine + H2O <=> Inosine + Ammonia (R01560, EC 3.5.4.4). Catalysed by adenosine deaminase: ADA (102272399); purine-nucleoside/S-methyl-5'-thioadenosine phosphorylase / adenosine deaminase: LACC1 (102279845); adenosine deaminase CECR1: ADA2 (102278611).
5) Inosine <=> Hypoxanthine. Inosine + Orthophosphate <=> Hypoxanthine + alpha-D-Ribose 1-phosphate (R01863, EC 2.4.2.1). Catalysed by purine-nucleoside phosphorylase: 102270686, PNP (102267804); purine-nucleoside/S-methyl-5'-thioadenosine phosphorylase / adenosine deaminase: LACC1.
6) Hypoxanthine => Xanthine. Hypoxanthine + NAD+ + H2O <=> Xanthine + NADH + H+ (R01768, EC 1.17.1.4). Catalysed by xanthine dehydrogenase/oxidase: XDH (102264420). Alternatively: Hypoxanthine + Oxygen + H2O <=> Xanthine + Hydrogen peroxide (R01769, EC 1.17.3.2). Catalysed by xanthine dehydrogenase/oxidase: XDH.
7) Xanthine => Urate. Xanthine + NAD+ + H2O <=> Urate + NADH + H+ (R02103, EC 1.17.1.4). Catalysed by xanthine dehydrogenase/oxidase: XDH. Alternatively: Xanthine + H2O + Oxygen <=> Urate + Hydrogen peroxide (R02107, EC 1.17.3.2). Catalysed by xanthine dehydrogenase/oxidase: XDH.

Reaction sequence 3:
1) IMP => N6-(1,2-Dicarboxyethyl)-AMP. GTP + IMP + L-Aspartate <=> GDP + Orthophosphate + N6-(1,2-Dicarboxyethyl)-AMP (R01135, EC 6.3.4.4). Catalysed by adenylosuccinate synthase: ADSS2 (102269343), ADSS1 (102282644).
2) N6-(1,2-Dicarboxyethyl)-AMP => AMP. N6-(1,2-Dicarboxyethyl)-AMP <=> Fumarate + AMP (R01083, EC 4.3.2.2). Catalysed by adenylosuccinate lyase: ADSL.
3) AMP <=> ADP. ATP + AMP <=> 2 ADP (R00127, EC 2.7.4.3). Catalysed by adenylate kinase: AK5 (102280126), AK7 (102279301), AK4 (102268360), 102279008, AK8 (102280423), AK1 (102287105), AK2 (102271572); adenylate kinase: AK6 (102287009); adenylate/nucleoside-diphosphate kinase: AK9 (102275074), 102285509. Alternatively: Nucleoside triphosphate + AMP <=> NDP + ADP (R00333, EC 2.7.4.10). Catalysed by nucleoside-triphosphate--adenylate kinase: AK3 (102279433).
4) ADP <=> ATP. ATP + NDP <=> ADP + Nucleoside triphosphate (R00331, EC 2.7.4.6). Catalysed by nucleoside-diphosphate kinase: NME2 (102274826), NME1 (102275491), NME4 (102282220), NME6 (102270075), NME7 (102270209); adenylate/nucleoside-diphosphate kinase: AK9, 102285509.

Reaction sequence 4:
1) IMP => Xanthosine 5'-phosphate. IMP + NAD+ + H2O <=> Xanthosine 5'-phosphate + NADH + H+ (R01130, EC 1.1.1.205). Catalysed by IMP dehydrogenase: IMPDH2 (102276618), IMPDH1 (102278605).
2) Xanthosine 5'-phosphate => GMP. ATP + Xanthosine 5'-phosphate + Ammonia <=> AMP + Diphosphate + GMP (R01230, EC 6.3.5.2). Catalysed by GMP synthase (glutamine-hydrolysing): GMPS (102270298). Alternatively: ATP + Xanthosine 5'-phosphate + L-Glutamine + H2O <=> AMP + Diphosphate + GMP + L-Glutamate (R01231, EC 6.3.5.2). Catalysed by GMP synthase (glutamine-hydrolysing): GMPS.
3) GMP <=> GDP. ATP + GMP <=> ADP + GDP (R00332, EC 2.7.4.8). Catalysed by guanylate kinase: GUK1 (102276462).
4) GDP <=> GTP. ATP + GDP <=> ADP + GTP (R00330, EC 2.7.4.6). Catalysed by nucleoside-diphosphate kinase: NME2, NME1, NME4, NME6, NME7; adenylate/nucleoside-diphosphate kinase: AK9, 102285509.

Reaction sequence 5:
1) GMP => Guanosine. GMP + H2O <=> Guanosine + Orthophosphate (R01227, EC 3.1.3.5). Catalysed by 5'-nucleotidase: NT5C1A, NT5C2, NT5C, NT5C1B, NT5DC4; 5'-nucleotidase: NT5E.
2) Guanosine <=> Guanine. Guanosine + Orthophosphate <=> Guanine + alpha-D-Ribose 1-phosphate (R02147, EC 2.4.2.1). Catalysed by purine-nucleoside phosphorylase: 102270686, PNP; purine-nucleoside/S-methyl-5'-thioadenosine phosphorylase / adenosine deaminase: LACC1.
3) Guanine => Xanthine. Guanine + H2O <=> Xanthine + Ammonia (R01676, EC 3.5.4.3). Catalysed by guanine deaminase: GDA (102279505).
4) Xanthine => Urate. Reaction R02103 (XDH), as in step 7 of reaction sequence 2. Alternatively: Reaction R02107 (XDH), as in step 7 of reaction sequence 2.

Reaction sequence 6:
1) ADP => dADP. dADP + Thioredoxin disulfide + H2O <=> Thioredoxin + ADP (R02017, EC 1.17.4.1). Catalysed by ribonucleoside-diphosphate reductase subunit M1: RRM1 (102272609); ribonucleoside-diphosphate reductase subunit M2: RRM2 (102280923), RRM2B (102267033).
2) dADP <=> dATP. ATP + dADP <=> ADP + dATP (R01137, EC 2.7.4.6). Catalysed by nucleoside-diphosphate kinase: NME2, NME1, NME4, NME6, NME7; adenylate/nucleoside-diphosphate kinase: AK9, 102285509.
3) New starting compound: GDP => dGDP. dGDP + Thioredoxin disulfide + H2O <=> GDP + Thioredoxin (R02019, EC 1.17.4.1). Catalysed by ribonucleoside-diphosphate reductase subunit M1: RRM1; ribonucleoside-diphosphate reductase subunit M2: RRM2, RRM2B.
4) dGDP <=> dGTP. ATP + dGDP <=> ADP + dGTP (R01857, EC 2.7.4.6). Catalysed by nucleoside-diphosphate kinase: NME2, NME1, NME4, NME6, NME7; adenylate/nucleoside-diphosphate kinase: AK9, 102285509.
5) New starting compound: CDP => dCDP. dCDP + Thioredoxin disulfide + H2O <=> Thioredoxin + CDP (R02024, EC 1.17.4.1). Catalysed by ribonucleoside-diphosphate reductase subunit M1: RRM1; ribonucleoside-diphosphate reductase subunit M2: RRM2, RRM2B.
6) dCDP => dCTP. ATP + dCDP <=> ADP + dCTP (R02326, EC 2.7.4.6). Catalysed by nucleoside-diphosphate kinase: NME2, NME1, NME4, NME6, NME7; adenylate/nucleoside-diphosphate kinase: AK9, 102285509.
7) New starting compound: UDP => dUDP. dUDP + Thioredoxin disulfide + H2O <=> Thioredoxin + UDP (R02018, EC 1.17.4.1). Catalysed by ribonucleoside-diphosphate reductase subunit M1: RRM1; ribonucleoside-diphosphate reductase subunit M2: RRM2, RRM2B.
8) dUDP => dUTP. ATP + dUDP <=> ADP + dUTP (R02331, EC 2.7.4.6). Catalysed by nucleoside-diphosphate kinase: NME2, NME1, NME4, NME6, NME7; adenylate/nucleoside-diphosphate kinase: AK9, 102285509.

Reaction sequence 7 (genes listed for only part of it):
1) Xanthine => Urate. Reaction R02103 (XDH), as in step 7 of reaction sequence 2. Alternatively: Reaction R02107 (XDH), as in step 7 of reaction sequence 2.
2) Urate => 5-Hydroxyisourate. Urate + Oxygen + H2O <=> 5-Hydroxyisourate + Hydrogen peroxide (R02106, EC 1.7.3.3). Catalysed by urate oxidase: 102267915.
3) 5-Hydroxyisourate => 5-Hydroxy-2-oxo-4-ureido-2,5-dihydro-1H-imidazole-5-carboxylate. 5-Hydroxyisourate + H2O <=> 5-Hydroxy-2-oxo-4-ureido-2,5-dihydro-1H-imidazole-5-carboxylate (R06601, EC 3.5.2.17). Catalysed by 5-hydroxyisourate hydrolase: 102276165.
4) 5-Hydroxy-2-oxo-4-ureido-2,5-dihydro-1H-imidazole-5-carboxylate => (S)-Allantoin. 5-Hydroxy-2-oxo-4-ureido-2,5-dihydro-1H-imidazole-5-carboxylate <=> (S)-Allantoin + CO2 (R06604, EC 4.1.1.97). Catalysed by 2-oxo-4-hydroxy-4-carboxy-5-ureidoimidazoline decarboxylase: URAD (102272391).
5) (S)-Allantoin <=> Allantoate. Reaction R02425. No gene is listed for this step.
6) Allantoate <=> Urea. Allantoate + H2O <=> (S)-Ureidoglycolate + Urea (R02422, EC 3.5.3.4). Catalysed by allantoicase: ALLC (102264635).

Further reactions:
* D-Ribose 5-phosphate => 5-Phospho-alpha-D-ribose 1-diphosphate. ATP + D-Ribose 5-phosphate <=> AMP + 5-Phospho-alpha-D-ribose 1-diphosphate (R01049, EC 2.7.6.1). Catalysed by ribose-phosphate pyrophosphokinase: PRPS2 (102280556), PRPS1 (102287634), PRPS1L1 (102279419).
* 1-(5'-Phosphoribosyl)-5-amino-4-imidazolecarboxamide <=> 5-Amino-4-imidazolecarboxyamide. 1-(5'-Phosphoribosyl)-5-amino-4-imidazolecarboxamide + Diphosphate <=> 5-Amino-4-imidazolecarboxyamide + 5-Phospho-alpha-D-ribose 1-diphosphate (R04378, EC 2.4.2.7). Catalysed by adenine phosphoribosyltransferase: APRT (102269535).
* Hypoxanthine => IMP. IMP + Diphosphate <=> Hypoxanthine + 5-Phospho-alpha-D-ribose 1-diphosphate (R01132, EC 2.4.2.8). Catalysed by hypoxanthine phosphoribosyltransferase: 102287153, HPRT1 (102277095).
* Adenine <=> Deoxyadenosine. Deoxyadenosine + Orthophosphate <=> Adenine + 2-Deoxy-D-ribose 1-phosphate (R02557, EC 2.4.2.1). Catalysed by purine-nucleoside phosphorylase: 102270686, PNP.
* Deoxyadenosine => dAMP. ATP + Deoxyadenosine <=> ADP + dAMP (R02089, EC 2.7.1.76). Catalysed by deoxycitidine/deoxyadenosine/deoxyguanosine kinase: DCK (102268258).
* dAMP <=> dADP. ATP + dAMP <=> ADP + dADP (R01547, EC 2.7.4.3). Catalysed by adenylate kinase: AK5, AK7, AK4, 102279008, AK8, AK1, AK2; adenylate kinase: AK6; adenylate/nucleoside-diphosphate kinase: AK9, 102285509.
* dAMP <=> Deoxyadenosine. dAMP + H2O <=> Deoxyadenosine + Orthophosphate (R02088, EC 3.1.3.5, 3.1.3.89). Catalysed by 5'-nucleotidase: NT5C1A, NT5C2, NT5C, NT5C1B, NT5DC4; 5'-deoxynucleotidase: HDDC2 (102279990); 5'-nucleotidase: NT5E.
* Deoxyadenosine => Deoxyinosine. Deoxyadenosine + H2O <=> Deoxyinosine + Ammonia (R02556, EC 3.5.4.4). Catalysed by adenosine deaminase: ADA; adenosine deaminase CECR1: ADA2.
* Deoxyinosine <=> Hypoxanthine. Deoxyinosine + Orthophosphate <=> Hypoxanthine + 2-Deoxy-D-ribose 1-phosphate (R02748, EC 2.4.2.1). Catalysed by purine-nucleoside phosphorylase: 102270686, PNP.
* Adenine => 8-Hydroxyadenine. Adenine + NAD+ + H2O <=> 8-Hydroxyadenine + NADH + H+ (R12987, EC 1.17.1.4). Catalysed by xanthine dehydrogenase/oxidase: XDH.
* 8-Hydroxyadenine => 2,8-Dihydroxyadenine. 8-Hydroxyadenine + NAD+ + H2O <=> 2,8-Dihydroxyadenine + NADH + H+ (R12988, EC 1.17.1.4). Catalysed by xanthine dehydrogenase/oxidase: XDH.
* 8-Hydroxyadenine => 2,8-Dihydroxyadenine. 8-Hydroxyadenine + H2O + Oxygen <=> 2,8-Dihydroxyadenine + Hydrogen peroxide (R12990, EC 1.17.3.2). Catalysed by xanthine dehydrogenase/oxidase: XDH.
* Adenine => 8-Hydroxyadenine. Adenine + H2O + Oxygen <=> 8-Hydroxyadenine + Hydrogen peroxide (R12989, EC 1.17.3.2). Catalysed by xanthine dehydrogenase/oxidase: XDH.
* AMP <=> Adenine. AMP + Diphosphate <=> Adenine + 5-Phospho-alpha-D-ribose 1-diphosphate (R00190, EC 2.4.2.7). Catalysed by adenine phosphoribosyltransferase: APRT.
* Adenosine <=> AMP. ATP + Adenosine <=> ADP + AMP (R00185, EC 2.7.1.20). Catalysed by adenosine kinase: ADK (102286067).
* Adenosine <=> Adenine. Adenosine + Orthophosphate <=> Adenine + alpha-D-Ribose 1-phosphate (R01561, EC 2.4.2.1). Catalysed by purine-nucleoside phosphorylase: 102270686, PNP; purine-nucleoside/S-methyl-5'-thioadenosine phosphorylase / adenosine deaminase: LACC1.
* Xanthine => Xanthosine 5'-phosphate. Xanthosine 5'-phosphate + Diphosphate <=> Xanthine + 5-Phospho-alpha-D-ribose 1-diphosphate (R02142, EC 2.4.2.8). Catalysed by hypoxanthine phosphoribosyltransferase: 102287153, HPRT1.
* Xanthosine 5'-phosphate => Xanthosine. Xanthosine 5'-phosphate + H2O <=> Xanthosine + Orthophosphate (R02719, EC 3.1.3.5). Catalysed by 5'-nucleotidase: NT5C1A, NT5C2, NT5C, NT5C1B, NT5DC4; 5'-nucleotidase: NT5E.
* Xanthosine <=> Xanthine. Xanthosine + Orthophosphate <=> Xanthine + alpha-D-Ribose 1-phosphate (R02297, EC 2.4.2.1). Catalysed by purine-nucleoside phosphorylase: 102270686, PNP.
* ADP => AMP. ADP + H2O <=> AMP + Orthophosphate (R00122, EC 3.6.1.5). Catalysed by apyrase: ENTPD3 (102273587), ENTPD1 (102270483), ENTPD8 (102269229).
* P1,P4-Bis(5'-adenosyl)tetraphosphate => ATP. P1,P4-Bis(5'-adenosyl)tetraphosphate + H2O <=> ATP + AMP (R00184, EC 3.6.1.17). Catalysed by bis(5'-nucleosidyl)-tetraphosphatase: NUDT2 (102273937).
* ATP => ADP. ATP + H2O <=> ADP + Orthophosphate (R00086, EC 3.6.1.15, 3.6.1.5, 3.6.1.-). Catalysed by adenosinetriphosphatase: ENTPD2 (102274413); apyrase: ENTPD3, ENTPD1, ENTPD8; nucleoside-triphosphatase: NTPCR (102274649).
* ATP => AMP. ATP + H2O <=> AMP + Diphosphate (R00087, EC 3.6.1.9). Catalysed by ectonucleotide pyrophosphatase/phosphodiesterase family member 1/3: ENPP1 (102266516), ENPP3 (102266801).
* ATP => 3',5'-Cyclic AMP. ATP <=> 3',5'-Cyclic AMP + Diphosphate (R00089, EC 4.6.1.1). Catalysed by adenylate cyclase 1: ADCY1 (102267116); adenylate cyclase 2: ADCY2 (102274117); adenylate cyclase 3: ADCY3 (102282732); adenylate cyclase 4: ADCY4 (102286168); adenylate cyclase 5: ADCY5 (102276460); adenylate cyclase 6: ADCY6 (102265325); adenylate cyclase 7: ADCY7 (102266966); adenylate cyclase 8: ADCY8 (102272964); adenylate cyclase 9: ADCY9 (102285642); adenylate cyclase 10: ADCY10 (102282921).
* 3',5'-Cyclic AMP => AMP. 3',5'-Cyclic AMP + H2O <=> AMP (R00191, EC 3.1.4.17, 3.1.4.53). Catalysed by cAMP-specific phosphodiesterase 4: PDE4A (102287837), PDE4B (102271431), PDE4C (102265275), PDE4D (102286535); cGMP-inhibited 3',5'-cyclic phosphodiesterase B: PDE3B (102285991); dual 3',5'-cyclic-AMP and -GMP phosphodiesterase 11: PDE11A (102282288); calcium/calmodulin-dependent 3',5'-cyclic nucleotide phosphodiesterase: PDE1C (102265198), PDE1B (102268455), PDE1A (102275745); cGMP-dependent 3',5'-cyclic phosphodiesterase: PDE2A (102278787); high affinity cAMP-specific 3',5'-cyclic phosphodiesterase 7: PDE7A (102275215), PDE7B (102277971); high affinity cAMP-specific and IBMX-insensitive 3',5'-cyclic phosphodiesterase 8: PDE8B (102267475), PDE8A (102277153); cAMP and cAMP-inhibited cGMP 3',5'-cyclic phosphodiesterase 10: PDE10A (102270506); cGMP-inhibited 3',5'-cyclic phosphodiesterase A: PDE3A (102285332).
* GMP => IMP. IMP + Ammonia + NADP+ <=> GMP + NADPH + H+ (R01134, EC 1.7.1.7). Catalysed by GMP reductase: GMPR2 (102271841), GMPR (102266183).
* Guanine => GMP. GMP + Diphosphate <=> Guanine + 5-Phospho-alpha-D-ribose 1-diphosphate (R01229, EC 2.4.2.8). Catalysed by hypoxanthine phosphoribosyltransferase: 102287153, HPRT1.
* GDP => GMP. GDP + H2O <=> GMP + Orthophosphate (R00328, EC 3.6.1.5, 3.6.1.6). Catalysed by apyrase: ENTPD3, ENTPD1, ENTPD8; ectonucleoside triphosphate diphosphohydrolase 5/6: ENTPD5 (102278224), ENTPD6 (102264690); soluble calcium-activated nucleotidase 1: CANT1 (102272160); ectonucleoside triphosphate diphosphohydrolase 4: ENTPD4 (102283172).
* dGTP => dGMP. dGTP + H2O <=> dGMP + Diphosphate (R01855, EC 3.6.1.-). Catalysed by XTP/dITP diphosphohydrolase: ITPA (102274757).
* dGMP <=> Deoxyguanosine. dGMP + H2O <=> Deoxyguanosine + Orthophosphate (R01968, EC 3.1.3.5, 3.1.3.89). Catalysed by 5'-nucleotidase: NT5C1A, NT5C2, NT5C, NT5C1B, NT5DC4; 5'-deoxynucleotidase: HDDC2; 5'-nucleotidase: NT5E.
* Deoxyguanosine <=> dGMP. ATP + Deoxyguanosine <=> ADP + dGMP (R01967, EC 2.7.1.113). Catalysed by deoxycitidine/deoxyadenosine/deoxyguanosine kinase: DCK; deoxyguanosine kinase: DGUOK (102276277).
* dGMP <=> dGDP. ATP + dGMP <=> ADP + dGDP (R02090, EC 2.7.4.8). Catalysed by guanylate kinase: GUK1.
* N6-Succino-2-amino-2'-deoxyadenylate => dZMP. N6-Succino-2-amino-2'-deoxyadenylate <=> dZMP + Fumarate (R12851, EC 4.3.2.2). Catalysed by adenylosuccinate lyase: ADSL.
* dZMP => dZDP. dZMP + ATP <=> dZDP + ADP (R12852, EC 2.7.4.8). Catalysed by guanylate kinase: GUK1.
* dZDP => dZTP. dZDP + ATP <=> dZTP + ADP (R12853, EC 2.7.4.6). Catalysed by nucleoside-diphosphate kinase: NME2, NME1, NME4, NME6, NME7.
* Deoxyguanosine <=> Guanine. Deoxyguanosine + Orthophosphate <=> Guanine + 2-Deoxy-D-ribose 1-phosphate (R01969, EC 2.4.2.1). Catalysed by purine-nucleoside phosphorylase: 102270686, PNP.
* GTP => GDP. GTP + H2O <=> GDP + Orthophosphate (R00335, EC 3.6.1.5). Catalysed by apyrase: ENTPD3, ENTPD1, ENTPD8.
* GTP => GMP. GTP + H2O <=> GMP + Diphosphate (R00426, EC 3.6.1.9). Catalysed by ectonucleotide pyrophosphatase/phosphodiesterase family member 1/3: ENPP1, ENPP3.
* Guanosine 3'-diphosphate 5'-triphosphate <=> Guanosine 3',5'-bis(diphosphate). Guanosine 3'-diphosphate 5'-triphosphate + H2O <=> Guanosine 3',5'-bis(diphosphate) + Orthophosphate (R03409, EC 3.6.1.11). Catalysed by exopolyphosphatase: PRUNE1 (102265887).
* Guanosine 3',5'-bis(diphosphate) <=> GDP. Guanosine 3',5'-bis(diphosphate) + H2O <=> GDP + Diphosphate (R00336, EC 3.1.7.2). Catalysed by guanosine-3',5'-bis(diphosphate) 3'-pyrophosphohydrolase: HDDC3 (102266566).
* GTP => 3',5'-Cyclic GMP. GTP <=> 3',5'-Cyclic GMP + Diphosphate (R00434, EC 4.6.1.1, 4.6.1.2). Catalysed by adenylate cyclase 1: ADCY1; adenylate cyclase 2: ADCY2; adenylate cyclase 3: ADCY3; adenylate cyclase 4: ADCY4; adenylate cyclase 5: ADCY5; adenylate cyclase 6: ADCY6; adenylate cyclase 7: ADCY7; adenylate cyclase 8: ADCY8; adenylate cyclase 9: ADCY9; adenylate cyclase 10: ADCY10; guanylate cyclase soluble subunit alpha: GUCY1A1 (102281834), GUCY1A2 (102280817); guanylate cyclase soluble subunit beta: GUCY1B1 (102282106), 102285947; heat-stable enterotoxin receptor: GUCY2C (102284444); guanylate cyclase 2D/E: GUCY2D (102281141), 102267198; guanylate cyclase 2F: GUCY2F (102274513); atrial natriuretic peptide receptor 1: NPR1 (102279810); atrial natriuretic peptide receptor 2: NPR2 (102278070).
* 3',5'-Cyclic GMP => GMP. 3',5'-Cyclic GMP + H2O <=> GMP (R01234, EC 3.1.4.17, 3.1.4.35). Catalysed by rod cGMP-specific 3',5'-cyclic phosphodiesterase subunit alpha: PDE6A (102271429); cGMP-inhibited 3',5'-cyclic phosphodiesterase B: PDE3B; dual 3',5'-cyclic-AMP and -GMP phosphodiesterase 11: PDE11A; calcium/calmodulin-dependent 3',5'-cyclic nucleotide phosphodiesterase: PDE1C, PDE1B, PDE1A; rod cGMP-specific 3',5'-cyclic phosphodiesterase subunit beta: PDE6B (102284469); cone cGMP-specific 3',5'-cyclic phosphodiesterase subunit alpha': PDE6C (102268034); retinal rod rhodopsin-sensitive cGMP 3',5'-cyclic phosphodiesterase subunit delta: PDE6D (102286514); retinal rod rhodopsin-sensitive cGMP 3',5'-cyclic phosphodiesterase subunit gamma: PDE6G (102285284); retinal cone rhodopsin-sensitive cGMP 3',5'-cyclic phosphodiesterase subunit gamma: PDE6H (102287072); high affinity cGMP-specific 3',5'-cyclic phosphodiesterase 9: PDE9A (102266407); cGMP-specific 3',5'-cyclic phosphodiesterase: PDE5A (102282516); cGMP-dependent 3',5'-cyclic phosphodiesterase: PDE2A; cAMP and cAMP-inhibited cGMP 3',5'-cyclic phosphodiesterase 10: PDE10A; cGMP-inhibited 3',5'-cyclic phosphodiesterase A: PDE3A.
* GTP => P1,P4-Bis(5'-guanosyl) tetraphosphate. P1,P4-Bis(5'-guanosyl) tetraphosphate + H2O <=> GTP + GMP (R01232, EC 3.6.1.17). Catalysed by bis(5'-nucleosidyl)-tetraphosphatase: NUDT2.
* P1,P3-Bis(5'-adenosyl) triphosphate => ADP. P1,P3-Bis(5'-adenosyl) triphosphate + H2O <=> ADP + AMP (R00187, EC 3.6.1.29). Catalysed by bis(5'-adenosyl)-triphosphatase: FHIT (102283297); ectonucleotide pyrophosphatase/phosphodiesterase family member 4: ENPP4 (102274093).
* ITP => IDP. ITP + H2O <=> IDP + Orthophosphate (R00719, EC 3.6.1.5). Catalysed by apyrase: ENTPD3, ENTPD1, ENTPD8.
* IDP <=> ITP. ATP + IDP <=> ADP + ITP (R00722, EC 2.7.4.6). Catalysed by nucleoside-diphosphate kinase: NME2, NME1, NME4, NME6, NME7; adenylate/nucleoside-diphosphate kinase: AK9, 102285509.
* ITP => IMP. ITP + H2O <=> IMP + Diphosphate (R00720, EC 3.6.1.66). Catalysed by XTP/dITP diphosphohydrolase: ITPA.
* IDP => IMP. IDP + H2O <=> IMP + Orthophosphate (R00961, EC 3.6.1.5, 3.6.1.6, 3.6.1.64). Catalysed by apyrase: ENTPD3, ENTPD1, ENTPD8; ectonucleoside triphosphate diphosphohydrolase 5/6: ENTPD5, ENTPD6; soluble calcium-activated nucleotidase 1: CANT1; ectonucleoside triphosphate diphosphohydrolase 4: ENTPD4; U8 snoRNA-decapping enzyme: NUDT16 (102264435).
* ADP-ribose => D-Ribose 5-phosphate. ADP-ribose + H2O <=> AMP + D-Ribose 5-phosphate (R01054, EC 3.6.1.13, 3.6.1.53). Catalysed by manganese-dependent ADP-ribose/CDP-alcohol diphosphatase: ADPRM (102283155); ADP-ribose diphosphatase / 8-oxo-dGDP phosphatase / ADP-D-ribose pyrophosphorylase: NUDT5 (102283030); ADP-ribose diphosphatase: NUDT9 (102275356).
* alpha-D-Ribose 1-phosphate <=> D-Ribose 5-phosphate (R01057, EC 5.4.2.2, 5.4.2.7). Catalysed by phosphoglucomutase: PGM1 (102275907); phosphoglucomutase / phosphopentomutase: PGM2 (102280136).
* P1,P4-Bis(5'-xanthosyl) tetraphosphate => XTP. P1,P4-Bis(5'-xanthosyl) tetraphosphate + H2O <=> XTP + Xanthosine 5'-phosphate (R02805, EC 3.6.1.17). Catalysed by bis(5'-nucleosidyl)-tetraphosphatase: NUDT2.
* XTP => Xanthosine 5'-phosphate. XTP + H2O <=> Xanthosine 5'-phosphate + Diphosphate (R02720, EC 3.6.1.66). Catalysed by XTP/dITP diphosphohydrolase: ITPA.
* dIDP <=> dITP. ATP + dIDP <=> ADP + dITP (R03530, EC 2.7.4.6). Catalysed by nucleoside-diphosphate kinase: NME2, NME1, NME4, NME6, NME7; adenylate/nucleoside-diphosphate kinase: AK9, 102285509.
* dITP => 2'-Deoxyinosine 5'-phosphate. dITP + H2O <=> 2'-Deoxyinosine 5'-phosphate + Diphosphate (R03531, EC 3.6.1.66). Catalysed by XTP/dITP diphosphohydrolase: ITPA.
* dIDP => 2'-Deoxyinosine 5'-phosphate. dIDP + H2O <=> 2'-Deoxyinosine 5'-phosphate + Orthophosphate (R10235, EC 3.6.1.64). Catalysed by U8 snoRNA-decapping enzyme: NUDT16.
* Sulfate => Adenylyl sulfate. ATP + Sulfate <=> Diphosphate + Adenylyl sulfate (R00529, EC 2.7.7.4). Catalysed by 3'-phosphoadenosine 5'-phosphosulfate synthase: PAPSS1 (102279777), PAPSS2 (102267914).
* Adenylyl sulfate => 3'-Phosphoadenylyl sulfate. ATP + Adenylyl sulfate <=> ADP + 3'-Phosphoadenylyl sulfate (R00509, EC 2.7.1.25). Catalysed by 3'-phosphoadenosine 5'-phosphosulfate synthase: PAPSS1, PAPSS2.

Compounds on the reference map, across all species:
ATP; ADP; CO2; Ammonia; AMP; GDP; Glycine; DNA; GTP; RNA; Glyoxylate; 3'-Phosphoadenylyl sulfate; Adenosine 3',5'-bisphosphate; Sulfate; L-Glutamine; ITP; Urea; IDP; D-Ribose 5-phosphate; 5-Phospho-alpha-D-ribose 1-diphosphate; IMP; dATP; GMP; Adenine; Carbamoyl phosphate; dADP; Oxalate; Adenosine; Adenylyl sulfate; Guanine; Hypoxanthine; dGTP; HCO3-; Inosine; ADP-ribose; Deoxyguanosine; dAMP; dGDP; dGMP; Urate; Xanthine; Guanosine; Allantoate; Deoxyadenosine; 3',5'-Cyclic AMP; (S)-Ureidoglycolate; alpha-D-Ribose 1-phosphate; Xanthosine 5'-phosphate; XTP; Oxalureate; 3',5'-Cyclic GMP; Guanosine 3',5'-bis(diphosphate); P1,P4-Bis(5'-adenosyl)tetraphosphate; P1,P4-Bis(5'-guanosyl) tetraphosphate; dIDP; dITP; 3'-AMP; Oxamate; Xanthosine; (S)-Ureidoglycine; (R)(-)-Allantoin; (S)-Allantoin; 2',3'-Cyclic AMP; N-Formiminoglycine; 5-Phosphoribosylamine; Aminoimidazole ribotide; Adenosine tetraphosphate; Inosine 5'-tetraphosphate; N6-(1,2-Dicarboxyethyl)-AMP; 5'-Phosphoribosylglycinamide; 5-Amino-4-imidazolecarboxyamide; 5'-Phosphoribosyl-N-formylglycinamide; P1,P4-Bis(5'-xanthosyl) tetraphosphate; Guanosine 3'-diphosphate 5'-triphosphate; 2-(Formamido)-N1-(5'-phosphoribosyl)acetamidine; 1-(5'-Phosphoribosyl)-5-amino-4-imidazolecarboxamide; 1-(5'-Phosphoribosyl)-5-formamido-4-imidazolecarboxamide; 1-(5-Phospho-D-ribosyl)-5-amino-4-imidazolecarboxylate; 1-(5'-Phosphoribosyl)-5-amino-4-(N-succinocarboxamide)-imidazole; 5-Aminoimidazole; Deoxyinosine; Urate-3-ribonucleoside; 5-Ureido-4-imidazole carboxylate; 5-Amino-4-imidazole carboxylate; Acetyl adenylate; Guanosine 3'-phosphate; 2',3'-Cyclic GMP; Imidazolone; 2'-Deoxyinosine 5'-phosphate; P1,P3-Bis(5'-adenosyl) triphosphate; 5'-Benzoylphosphoadenosine; 5'-Butyrylphosphoinosine; 5-Hydroxyisourate; 5-Hydroxy-2-oxo-4-ureido-2,5-dihydro-1H-imidazole-5-carboxylate; 5-Carboxyamino-1-(5-phospho-D-ribosyl)imidazole; N6-Succino-2-amino-2'-deoxyadenylate; dZMP; dZDP; dZTP; 8-Hydroxyadenine; 2,8-Dihydroxyadenine

The pathway described above: Purine metabolism - Bos mutus (wild yak)
KEGG pathway bom00230
Class: Metabolism > Nucleotide metabolism

Modules complete in this genome:
* De novo purine biosynthesis, PRPP + glutamine => IMP (M00048)
* Adenine ribonucleotide biosynthesis, IMP => ADP,ATP (M00049)
* Guanine ribonucleotide biosynthesis, IMP => GDP,GTP (M00050)
* Deoxyribonucleotide biosynthesis, ADP/GDP/CDP/UDP => dATP/dGTP/dCTP/dUTP (M00053)
* PRPP biosynthesis, ribose-5P => PRPP (M00005)
* Guanine ribonucleotide degradation, GMP => Urate (M00959)
* Adenine ribonucleotide degradation, AMP => Urate (M00958)

Related pathways:
* Pentose phosphate pathway; Arginine biosynthesis; Alanine, aspartate and glutamate metabolism; Glycine, serine and threonine metabolism; Histidine metabolism; Glyoxylate and dicarboxylate metabolism; Thiamine metabolism; Riboflavin metabolism; Folate biosynthesis
